Ing2
Organism: Rattus norvegicus (translated from human by orthology)
Identifier: A6JPL0

Regulation collected from pathway and interaction resources:
E2f4 regulates transcription of Ing2 [HTRIdb, PAZAR, ReMap, DoRothEA confidence B; PMID 17531812]
Binding partners, no direction known: App [HINT, InnateDB; PMID 21244100, 21832049]; Sin3a [HINT, IntAct; PMID 20676127, 33961781]; Skil [NetPath, SPIKE; PMID 18334480]